L-cysteine biosynthesis in Aspergillus tubingensis CBS 134.48

Class: Amino-acid biosynthesis. Proteins placed by automatic annotation (unreviewed entries).

Sub-pathway: L-cysteine from L-homocysteine and L-serine
Step 1 of 2: cystathionine beta-synthase (EC 4.2.1.22). Genes: ASPTUDRAFT_194111 (A0A1L9MUJ7)
  L-homocysteine + L-serine = L,L-cystathionine + H2O [RHEA:10112]
